Pathway: T cell receptor signaling pathway - Sturnira hondurensis
KEGG pathway shon04660
Organism: Sturnira hondurensis (Eukaryotes > Animals > Mammals > Chiroptera)
Genes are placed on KEGG's reference pathway by orthology. The organism may not use every step.
Class: Organismal Systems > Immune system

Activation of T lymphocytes is a key event for an efficient response of the immune system. It requires the involvement of the T-cell receptor (TCR) as well as costimulatory molecules such as CD28. Engagement of these receptors through the interaction with a foreign antigen associated with major histocompatibility complex molecules and CD28 counter-receptors B7.1/B7.2, respectively, results in a series of signaling cascades. These cascades comprise an array of protein-tyrosine kinases, phosphatases, GTP-binding proteins and adaptor proteins that regulate generic and specialised functions, leading to T-cell proliferation, cytokine production and differentiation into effector cells.

Interactions and regulation (reference wiring, genes placed by orthology)
* Key: -> activation, -| inhibition, => induced expression, =| repressed expression, --- binding, -+- dissociation, ..> indirect effect, -/- lost interaction, ... state change.
* PTPRC -> LCK; FYN (dephosphorylation)
* FYN -> LCK; ZAP70 (phosphorylation)
* LCK -> ZAP70 (phosphorylation)
* ZAP70 --- CD247; DLG1
* ZAP70 -> MAPK12 group (MAPK12, MAPK11, MAPK13, MAPK14); LCP2 (phosphorylation)
* CD247 --- FYN (phosphorylation)
* DLG1 --- MAPK12 group
* MAPK12 group -> NFATC2/NFATC1/NFATC3 (indirect effect)
* NFATC2/NFATC1/NFATC3 => IL2; IL4; IL5; IL10; IFNG; CSF2; TNF; CDK4
* CD4/CD8A/CD8B --- LCK
* CD3E --- FYN (phosphorylation)
* CBLB -| LCK; FYN (ubiquitination)
* CBLB -| ZAP70 (ubiquitination)
* GRAP2 --- LCP2
* NCK1/NCK2 --- LCP2
* NCK1/NCK2 -> PAK2 group (PAK2, PAK3, PAK4, PAK5, PAK6) (phosphorylation)
* GRB2 -> SOS2/SOS1
* SOS2/SOS1 -> RASGRP1
* RASGRP1 -> HRAS/KRAS/NRAS
* HRAS/KRAS/NRAS ..> FOS/JUN
* HRAS/KRAS/NRAS -> RAF1
* RAF1 -> MAP2K1/MAP2K2 (phosphorylation)
* MAP2K1/MAP2K2 -> MAPK3/MAPK1 (phosphorylation)
* MAPK3/MAPK1 -> FOS/JUN (phosphorylation)
* FOS/JUN => IL2; IL4; IL5; IL10; IFNG; CSF2; TNF; CDK4
* ITK/TEC --- LCP2
* ITK/TEC -> VAV2/VAV1/VAV3; PLCG1 (phosphorylation)
* VAV2/VAV1/VAV3 --- LCP2
* VAV2/VAV1/VAV3 -> CDC42/RHOA
* PLCG1 --- LCP2
* PLCG1 is linked to PRKCQ and RASGRP1 via Diacylglycerol
* PLCG1 -> D-myo-Inositol 1,4,5-trisphosphate
* PRKCQ -> MAP3K7
* PRKCQ -> CARD11 (phosphorylation)
* MAP3K7 -> IKBKB (phosphorylation)
* IKBKB phosphorylates NFKBIB/NFKBIA/NFKBIE
* NFKBIB/NFKBIA/NFKBIE -+- NFKB1/RELA
* NFKB1/RELA => IL2; IL4; IL5; IL10; IFNG; CSF2; TNF; CDK4
* Calcium cation -> PPP3CC group (PPP3CC, PPP3CA, PPP3CB, PPP3R2, PPP3R1)
* PPP3CC group -> NFATC2/NFATC1/NFATC3 (dephosphorylation)
* PTPN6/PTPN11 --- PDCD1/118992166 [PDCD1]; CTLA4
* PTPN6/PTPN11 -| ZAP70; CD247; PIK3CD group (PIK3CD, PIK3CB, PIK3R2, PIK3R3, PIK3R1, 118995662 [PIK3CA_B_D]) (dephosphorylation)
* PDCD1/118992166 [PDCD1] -> PPP2CA group (PPP2CA, PPP2CB, PPP2R1A, PPP2R1B, PPP2R2A, PPP2R2B, PPP2R2C, PPP2R2D, PPP2R3B, PPP2R3C, PPP2R3A, PPP2R5A, PPP2R5E, PPP2R5C, PPP2R5D, PPP2R5B)
* PPP2CA group -| AKT2/AKT1/AKT3 (dephosphorylation)
* AKT2/AKT1/AKT3 -| GSK3B (phosphorylation)
* AKT2/AKT1/AKT3 -> MAP3K8 (phosphorylation)
* MAP3K8 -> MAP3K14 (phosphorylation)
* MAP3K14 -> the complex of IKBKB + IKBKG + CHUK (phosphorylation)
* GSK3B -| NFATC2/NFATC1/NFATC3 (phosphorylation)
* PIK3CD group is linked to AKT2/AKT1/AKT3 via Phosphatidylinositol-3,4,5-trisphosphate
* PIK3CD group is linked to PDPK1 (relation type not given)
* PDPK1 -> AKT2/AKT1/AKT3 (phosphorylation)
* BCL10 --- MAP3K7
* the complex of MALT1 + BCL10 + CARD11 -> IKBKG (ubiquitination)
* MAP2K7 -> MAP3K7; MAPK10/MAPK8/MAPK9 (phosphorylation)
* MAPK10/MAPK8/MAPK9 -> FOS/JUN (phosphorylation)
* ICOS -> CD40LG; PIK3CD group
* CD28 -> GRB2; PIK3CD group

Genes
* PIK3CD (118986375): phosphatidylinositol 4,5-bisphosphate 3-kinase catalytic subunit delta isoform isoform X1 [K00922; EC 2.7.1.153]
* 118995662: phosphatidylinositol-4,5-bisphosphate 3-kinase catalytic subunit alpha/beta/delta [K00922; EC 2.7.1.153]
* PIK3CB (118997522): phosphatidylinositol 4,5-bisphosphate 3-kinase catalytic subunit beta isoform isoform X1 [K00922; EC 2.7.1.153]
* PLCG1 (118985484): 1-phosphatidylinositol 4,5-bisphosphate phosphodiesterase gamma-1 isoform X1 [K01116; EC 3.1.4.11]
* CDK4 (118975891): cyclin-dependent kinase 4 [K02089; EC 2.7.11.22]
* NFKB1 (118979949): nuclear factor NF-kappa-B p105 subunit isoform X1 [K02580]
* NFKBIB (118976327): NF-kappa-B inhibitor beta [K02581]
* PIK3R2 (118975178): phosphatidylinositol 3-kinase regulatory subunit beta [K02649]
* PIK3R3 (118982454): phosphatidylinositol 3-kinase regulatory subunit gamma isoform X1 [K02649]
* PIK3R1 (118998595): phosphatidylinositol 3-kinase regulatory subunit alpha isoform X1 [K02649]
* HRAS (118982230): GTPase HRas isoform X1 [K02833]
* GSK3B (118986594): glycogen synthase kinase-3 beta isoform X1 [K03083; EC 2.7.11.26]
* SOS2 (118992372): son of sevenless homolog 2 [K03099]
* SOS1 (119001478): son of sevenless homolog 1 isoform X1 [K03099]
* TNF (118987585): tumor necrosis factor isoform X1 [K03156]
* CD40LG (118998089): CD40 ligand [K03161]
* PPP2R1A (118999829): serine/threonine-protein phosphatase 2A 65 kDa regulatory subunit A alpha isoform isoform X1 [K03456]
* PPP2R1B (119000517): serine/threonine-protein phosphatase 2A 65 kDa regulatory subunit A beta isoform isoform X1 [K03456]
* PPP3CC (118975194): serine/threonine-protein phosphatase 2B catalytic subunit gamma isoform isoform X1 [K04348; EC 3.1.3.16]
* PPP3CA (118979951): serine/threonine-protein phosphatase 2B catalytic subunit alpha isoform isoform X1 [K04348; EC 3.1.3.16]
* PPP3CB (118993481): serine/threonine-protein phosphatase 2B catalytic subunit beta isoform isoform X1 [K04348; EC 3.1.3.16]
* RASGRP1 (118993611): RAS guanyl-releasing protein 1 [K04350]
* PPP2R2A (118981873): serine/threonine-protein phosphatase 2A 55 kDa regulatory subunit B alpha isoform isoform X1 [K04354]
* PPP2R2B (118986187): serine/threonine-protein phosphatase 2A 55 kDa regulatory subunit B beta isoform isoform X1 [K04354]
* PPP2R2C (118987064): protein phosphatase 2, regulatory subunit B, gamma [K04354]
* PPP2R2D (118990570): serine/threonine-protein phosphatase 2A 55 kDa regulatory subunit B delta isoform isoform X1 [K04354]
* GRB2 (119000762): growth factor receptor-bound protein 2 [K04364]
* RAF1 (118990300): RAF proto-oncogene serine/threonine-protein kinase [K04366; EC 2.7.11.1]
* MAP2K1 (118992336): dual specificity mitogen-activated protein kinase kinase 1 [K04368; EC 2.7.12.2]
* MAP2K2 (118984505): dual specificity mitogen-activated protein kinase kinase 2 isoform X1 [K04369; EC 2.7.12.2]
* MAPK3 (119000423): mitogen-activated protein kinase 3 [K04371; EC 2.7.11.24]
* MAPK1 (119001903): mitogen-activated protein kinase 1 [K04371; EC 2.7.11.24]
* FOS (118976823): proto-oncogene c-Fos [K04379]
* PPP2CA (118990083): serine/threonine-protein phosphatase 2A catalytic subunit alpha isoform [K04382; EC 3.1.3.16]
* PPP2CB (118993143): serine/threonine-protein phosphatase 2A catalytic subunit beta isoform [K04382; EC 3.1.3.16]
* CDC42 (118977719): cell division control protein 42 homolog isoform X1 [K04393]
* PAK2 (118980972): serine/threonine-protein kinase PAK 2 [K04410; EC 2.7.11.1]
* MAP3K8 (118995176): mitogen-activated protein kinase kinase kinase 8 [K04415; EC 2.7.11.25]
* MAP3K7 (118982270): mitogen-activated protein kinase kinase kinase 7 isoform X1 [K04427; EC 2.7.11.25]
* MAP2K7 (118994072): dual specificity mitogen-activated protein kinase kinase 7 isoform X1 [K04431; EC 2.7.12.2]
* MAPK10 (118976281): mitogen-activated protein kinase 10 isoform X1 [K04440; EC 2.7.11.24]
* MAPK8 (118994117): mitogen-activated protein kinase 8 isoform X1 [K04440; EC 2.7.11.24]
* MAPK9 (118995102): mitogen-activated protein kinase 9 isoform X1 [K04440; EC 2.7.11.24]
* MAPK12 (118988883): mitogen-activated protein kinase 12 [K04441; EC 2.7.11.24]
* MAPK11 (118988898): mitogen-activated protein kinase 11 isoform X1 [K04441; EC 2.7.11.24]
* MAPK13 (118998971): mitogen-activated protein kinase 13 [K04441; EC 2.7.11.24]
* MAPK14 (118998973): mitogen-activated protein kinase 14 isoform X1 [K04441; EC 2.7.11.24]
* NFATC1 (118979809): nuclear factor of activated T-cells, cytoplasmic 1 [K04446]
* JUN (118984936): transcription factor AP-1 [K04448]
* AKT2 (118988089): RAC-beta serine/threonine-protein kinase [K04456; EC 2.7.11.1]
* AKT1 (118988441): RAC-alpha serine/threonine-protein kinase [K04456; EC 2.7.11.1]
* AKT3 (119003271): RAC-gamma serine/threonine-protein kinase [K04456; EC 2.7.11.1]
* MAP3K14 (119001650): mitogen-activated protein kinase kinase kinase 14 isoform X1 [K04466; EC 2.7.11.25]
* CHUK (118999523): inhibitor of nuclear factor kappa-B kinase subunit alpha isoform X1 [K04467; EC 2.7.11.10]
* RHOA (118989480): transforming protein RhoA [K04513]
* IFNG (118989641): interferon gamma [K04687]
* NFKBIA (118993928): NF-kappa-B inhibitor alpha [K04734]
* RELA (118991736): transcription factor p65 [K04735]
* CSF2 (118990122): granulocyte-macrophage colony-stimulating factor [K05427]
* IL5 (118990131): LOW QUALITY PROTEIN: interleukin-5 [K05428]
* IL2 (118995277): interleukin-2 [K05429]
* IL4 (118990129): interleukin-4 [K05430]
* IL10 (119001704): interleukin-10 [K05443]
* PTPN6 (119002403): tyrosine-protein phosphatase non-receptor type 6 isoform X1 [K05697; EC 3.1.3.48]
* FYN (119000185): tyrosine-protein kinase Fyn isoform X1 [K05703; EC 2.7.10.2]
* VAV2 (118980066): guanine nucleotide exchange factor VAV2 isoform X1 [K05730]
* VAV1 (118984571): proto-oncogene vav isoform X1 [K05730]
* VAV3 (118990068): guanine nucleotide exchange factor VAV3 [K05730]
* PAK3 (118996645): serine/threonine-protein kinase PAK 3 [K05733; EC 2.7.11.1]
* PAK4 (118976301): serine/threonine-protein kinase PAK 4 isoform X1 [K05734; EC 2.7.11.1]
* PAK6 (118993596): serine/threonine-protein kinase PAK 6 [K05735; EC 2.7.11.1]
* PAK5 (118990866): serine/threonine-protein kinase PAK 5 [K05736; EC 2.7.11.1]
* LCK (118997726): tyrosine-protein kinase Lck [K05856; EC 2.7.10.2]
* NFKBIE (118992175): NF-kappa-B inhibitor epsilon isoform X1 [K05872]
* PPP3R2 (118979747): calcineurin subunit B type 2 [K06268]
* PPP3R1 (118988459): calcineurin subunit B type 1 isoform X1 [K06268]
* PDPK1 (118985111): 3-phosphoinositide-dependent protein kinase 1 [K06276; EC 2.7.11.1]
* CD3D (118994764): T-cell surface glycoprotein CD3 delta chain isoform X1 [K06450]
* CD3E (118994765): T-cell surface glycoprotein CD3 epsilon chain [K06451]
* CD3G (118994762): T-cell surface glycoprotein CD3 gamma chain [K06452]
* CD247 (118979262): T-cell surface glycoprotein CD3 zeta chain isoform X1 [K06453]
* CD4 (119002350): T-cell surface glycoprotein CD4 [K06454]
* CD8A (118982002): T-cell surface glycoprotein CD8 alpha chain [K06458]
* CD8B (118981992): T-cell surface glycoprotein CD8 beta chain [K06459]
* CD28 (118985206): CD28 antigen [K06470]
* PTPRC (119003880): receptor-type tyrosine-protein phosphatase C [K06478; EC 3.1.3.48]
* CTLA4 (118985205): cytotoxic T-lymphocyte-associated protein 4 [K06538]
* ICOS (118985204): inducible T-cell co-stimulator [K06713]
* 118992166: programmed cell death protein 1 [K06744]
* PDCD1 (119003088): programmed cell death protein 1 [K06744]
* IKBKB (118993207): inhibitor of nuclear factor kappa-B kinase subunit beta isoform X1 [K07209; EC 2.7.11.10]
* IKBKG (118994325): NF-kappa-B essential modulator isoform X1 [K07210]
* PTPN11 (118991117): tyrosine-protein phosphatase non-receptor type 11 isoform X1 [K07293; EC 3.1.3.48]
* ZAP70 (118992968): tyrosine-protein kinase ZAP-70 [K07360; EC 2.7.10.2]
* LCP2 (118994938): lymphocyte cytosolic protein 2 isoform X1 [K07361]
* ITK (118986110): tyrosine-protein kinase ITK/TSK [K07363; EC 2.7.10.2]
* TEC (118978577): tyrosine-protein kinase Tec isoform X1 [K07364; EC 2.7.10.2]
* NCK1 (118997539): cytoplasmic protein NCK1 isoform X1 [K07365]
* GRAP2 (119002503): GRB2-related adaptor protein 2 [K07366]
* CARD11 (118995030): caspase recruitment domain-containing protein 11 [K07367]
* BCL10 (118997354): B-cell CLL/lymphoma 10 [K07368]
* MALT1 (118979105): mucosa-associated lymphoid tissue lymphoma translocation protein 1 [K07369; EC 3.4.22.-]
* KRAS (118978497): GTPase KRas isoform X1 [K07827]
* NRAS (118981977): GTPase NRas [K07828]
* 118995118: uncharacterized protein LOC118995118 [K10784]
* PPP2R3B (118974330): serine/threonine-protein phosphatase 2A regulatory subunit B'' subunit beta isoform X1 [K11583]
* PPP2R3C (118993935): serine/threonine-protein phosphatase 2A regulatory subunit B'' subunit gamma [K11583]
* PPP2R3A (118997544): serine/threonine-protein phosphatase 2A regulatory subunit B'' subunit alpha isoform X1 [K11583]
* PPP2R5A (118974181): serine/threonine-protein phosphatase 2A 56 kDa regulatory subunit alpha isoform [K11584]
* PPP2R5E (118976816): serine/threonine-protein phosphatase 2A 56 kDa regulatory subunit epsilon isoform isoform X1 [K11584]
* PPP2R5C (118976955): serine/threonine-protein phosphatase 2A 56 kDa regulatory subunit gamma isoform isoform X1 [K11584]
* PPP2R5D (118991634): serine/threonine-protein phosphatase 2A 56 kDa regulatory subunit delta isoform [K11584]
* PPP2R5B (118991697): serine/threonine-protein phosphatase 2A 56 kDa regulatory subunit beta isoform [K11584]
* DLG1 (118980856): disks large homolog 1 isoform X1 [K12076]
* NFATC2 (118996504): nuclear factor of activated T-cells, cytoplasmic 2 isoform X1 [K17332]
* NFATC3 (118983825): nuclear factor of activated T-cells, cytoplasmic 3 isoform X1 [K17333]
* PRKCQ (119000834): protein kinase C theta type isoform X1 [K18052; EC 2.7.11.13]
* NCK2 (118992936): cytoplasmic protein NCK2 [K19862]
* CBLB (118999006): E3 ubiquitin-protein ligase CBL-B isoform X1 [K22517; EC 2.3.2.27]
